Pyridoxal 5'-phosphate salvage in Paraurantiacibacter namhicola

Class: Cofactor metabolism. Proteins placed by automatic annotation (unreviewed entries).

Sub-pathway: pyridoxal 5'-phosphate from pyridoxine 5'-phosphate
Step 1 of 1: pyridoxal 5'-phosphate synthase (EC 1.4.3.5). Genes: pdxH (A6F65_00372, A0A1C7D5F3)
  pyridoxine 5'-phosphate + O2 = pyridoxal 5'-phosphate + H2O2 [RHEA:15149]
  pyridoxamine 5'-phosphate + O2 + H2O = pyridoxal 5'-phosphate + H2O2 + NH4(+) [RHEA:15817]
